L-kynurenine degradation in Kineobactrum sediminis

Class: Amino-acid degradation. Proteins placed by automatic annotation (unreviewed entries).

Sub-pathway: L-alanine and anthranilate from L-kynurenine
Step 1 of 1: kynureninase (EC 3.7.1.3). Genes: kynU (CWI75_05255, A0A2N5Y5T6)
  3-hydroxy-L-kynurenine + H2O = 3-hydroxyanthranilate + L-alanine + H(+) [RHEA:25143]
  L-kynurenine + H2O = anthranilate + L-alanine + H(+) [RHEA:16813]
